L-threonine biosynthesis in Segatella oris C735

Class: Amino-acid biosynthesis. Proteins placed by automatic annotation (unreviewed entries).

Sub-pathway: L-threonine from L-aspartate
Step 1 of 5: aspartate kinase (EC 2.7.2.4). Genes: HMPREF0665_00120 (D7NAV1)
  L-aspartate + ATP = 4-phospho-L-aspartate + ADP [RHEA:23776]
Step 1 of 5: aspartate kinase (EC 2.7.2.4); homoserine dehydrogenase (EC 1.1.1.3). Genes: HMPREF0665_00303 (D7N9H5)
  L-aspartate + ATP = 4-phospho-L-aspartate + ADP [RHEA:23776]
  L-homoserine + NAD(+) = L-aspartate 4-semialdehyde + NADH + H(+) [RHEA:15757]
  L-homoserine + NADP(+) = L-aspartate 4-semialdehyde + NADPH + H(+) [RHEA:15761]
Step 2 of 5: aspartate-semialdehyde dehydrogenase (EC 1.2.1.11). Genes: asd (HMPREF0665_02114, D7NEY3)
  L-aspartate 4-semialdehyde + phosphate + NADP(+) = 4-phospho-L-aspartate + NADPH + H(+) [RHEA:24284]
